Vitamin B12 metabolism in Bacteroides fragilis ERR1204056
Subsystem of AGORA2 Bacteroides fragilis ERR1204056, a genome-scale metabolic model of Bacteroides fragilis ERR1204056, version 2.01. It holds 23 reactions and 11 genes.

reaction | equation | compartment | EC | gene rule | PMID
adenosylcobyric acid synthase (glutamine-hydrolysing) | Adenosyl cobyrinate diamide + 4 ATP + 4 L-glutamine + 4 H2O -> adenosyl-cobyric acid + 4 ADP + 4 L-glutamate + 4 H+ + 4 phosphate | cytosol | 6.3.5.10 | ERR1204056.contigs.RAST.CDS.1176 | -
adenosylcobinamide-phosphate synthase | adenosyl-cobyric acid + 1-Aminopropan-2-ol + ATP -> Adenosyl cobinamide + ADP + H+ + phosphate | cytosol | 6.3.1.10 | ERR1204056.contigs.RAST.CDS.1174 | -
Adenosyl cobinamide kinase | Adenosyl cobinamide + ATP -> Adenosyl cobinamide phosphate + ADP + H+ | cytosol | 2.7.1.156 | ERR1204056.contigs.RAST.CDS.1170 | -
Adenosyl cobinamide phosphate guanyltransferase | Adenosyl cobinamide phosphate + GTP + H+ -> Adenosine-GDP-cobinamide + Diphosphate | cytosol | 2.7.1.156 | ERR1204056.contigs.RAST.CDS.1170 | -
Adenosylcobalamin 5-phosphate synthase | Adenosine-GDP-cobinamide + N1-(alpha-D-ribosyl)-5,6-dimethylbenzimidazole -> Adenosylcobalamin + GMP + H+ | cytosol | 3.1.3.73 | ERR1204056.contigs.RAST.CDS.1172 | -
Adenosyl cobinamide kinase (GTP) | Adenosyl cobinamide + GTP -> Adenosyl cobinamide phosphate + GDP + H+ | cytosol | 2.7.1.156 | ERR1204056.contigs.RAST.CDS.1170 | -
Cobinamide adenyltransferase | ATP + Cobinamide + H+ <-> Adenosyl cobinamide + triphosphate(5-) | cytosol | 2.5.1.17 | - | -
adenosylcobinamide-phosphate synthase | adenosyl-cobyric acid + D-1-Aminopropan-2-ol O-phosphate + ATP -> Adenosyl cobinamide phosphate + ADP + H+ + phosphate | cytosol | 6.3.1.10 | ERR1204056.contigs.RAST.CDS.1174 | -
precorrin-8X methylmutase | cobalt-precorrin 8 <-> Cobyrinate | cytosol | 5.4.1.2 | ERR1204056.contigs.RAST.CDS.1203 | -
Oxygen Independent coproporphyrinogen-III oxidase | 2 S-Adenosyl-L-methionine + Coproporphyrinogen III -> 2 CO2 + 2 5-Deoxyadenosine + 2 L-methionine + Protoporphyrinogen IX | cytosol | 1.3.99.22 | ERR1204056.contigs.RAST.CDS.3124 | -
precorrin-3B C17-methyltransferase | S-Adenosyl-L-methionine + Precorrin 3B -> S-Adenosyl-L-homocysteine + 3 H+ + Precorrin 4 | cytosol | 2.1.1.131 | ERR1204056.contigs.RAST.CDS.1203 | -
precorrin-4 C11-methyltransferase | S-Adenosyl-L-methionine + Precorrin 4 -> S-Adenosyl-L-homocysteine + H+ + Precorrin 5 | cytosol | 2.1.1.133 | ERR1204056.contigs.RAST.CDS.1205 | -
precorrin-8X methylmutase | H+ + Precorrin 8 -> Hydrogenobyrinate | cytosol | 5.4.1.2 | ERR1204056.contigs.RAST.CDS.1203 | -
alpha-ribazole 5-phosphate phosphatase | N1-(5-Phospho-alpha-D-ribosyl)-5,6-dimethylbenzimidazole + H2O -> phosphate + N1-(alpha-D-ribosyl)-5,6-dimethylbenzimidazole | cytosol | 3.1.3.- | ERR1204056.contigs.RAST.CDS.1173 | -
threonine-phosphate decarboxylase | H+ + L-Threonine O-3-phosphate -> D-1-Aminopropan-2-ol O-phosphate + CO2 | cytosol | 4.1.1.81 | ERR1204056.contigs.RAST.CDS.1175 | -
uroporphyrinogen methyltransferase | 2 S-Adenosyl-L-methionine + Uroporphyrinogen III -> 2 S-Adenosyl-L-homocysteine + dihydrosirohydrochlorin + H+ | cytosol | 2.1.1.107 | - | -
precorrin-2 C20-methyltransferase | S-Adenosyl-L-methionine + dihydrosirohydrochlorin -> S-Adenosyl-L-homocysteine + H+ + Precorrin 3 A | cytosol | 2.1.1.130 | ERR1204056.contigs.RAST.CDS.3418 | -
sirohydrochlorin dehydrogenase (NAD) | dihydrosirohydrochlorin + NAD+ -> H+ + NADH + sirohydrochlorin | cytosol | 1.3.1.76, 2.1.1.107 | - | -
sirohydrochlorin cobaltochelatase, irreversible | Co2+ + sirohydrochlorin -> cobalt-precorrin 2 + H+ | cytosol | 4.99.1.3 | ERR1204056.contigs.RAST.CDS.1196 | -
precorrin-2 C20-methyltransferase | S-Adenosyl-L-methionine + cobalt-precorrin 2 -> S-Adenosyl-L-homocysteine + cobalt-precorrin 3 + H+ | cytosol | 2.1.1.130 | ERR1204056.contigs.RAST.CDS.3418 | -
precorrin-3B C17-methyltransferase | S-Adenosyl-L-methionine + cobalt-precorrin 3 -> S-Adenosyl-L-homocysteine + cobalt-precorrin 4 | cytosol | 2.1.1.131 | ERR1204056.contigs.RAST.CDS.1203 | -
precorrin-4 C11-methyltransferase | S-Adenosyl-L-methionine + cobalt-precorrin 4 -> S-Adenosyl-L-homocysteine + cobalt-precorrin 5 + H+ | cytosol | 2.1.1.133 | ERR1204056.contigs.RAST.CDS.1205 | -
sirohydrochlorin ferrochelatase | Fe2+ + sirohydrochlorin -> 3 H+ + Siroheme | cytosol | 2.1.1.107, 1.3.1.76, 4.99.1.4 | ERR1204056.contigs.RAST.CDS.1196 | -